# Cell wall organisation > hemicellulose > xyloglucan > modification and degradation > 1,2-beta-galactosidase

Organism: Tripterygium wilfordii
Source: MapMan bin assignment (PLAZA 5.0)

Genes assigned to this bin (1):
- TWI31G1158

Identifier: 21.2.1.2.4
Parent bin: Cell wall organisation > hemicellulose > xyloglucan > modification and degradation
